Organism: Eubacterium aggregans. Proteins placed by automatic annotation (unreviewed entries).

Sub-pathway: 4-methyl-5-(2-phosphoethyl)-thiazole from 5-(2-hydroxyethyl)-4-methylthiazole
Step 1 of 1: hydroxyethylthiazole kinase (EC 2.7.1.50). Genes: thiM (SAMN04515656_11139, A0A1H4BFQ2)
  5-(2-hydroxyethyl)-4-methylthiazole + ATP = 4-methyl-5-(2-phosphooxyethyl)-thiazole + ADP + H(+) [RHEA:24212]

Sub-pathway: thiamine phosphate from 4-amino-2-methyl-5-diphosphomethylpyrimidine and 4-methyl-5-(2-phosphoethyl)-thiazole
Step 1 of 1: thiamine phosphate synthase (EC 2.5.1.3). Genes: thiE (SAMN04515656_11140, A0A1H4BFS2)
  4-methyl-5-(2-phosphooxyethyl)-thiazole + 4-amino-2-methyl-5-(diphosphooxymethyl)pyrimidine + H(+) = thiamine phosphate + diphosphate [RHEA:22328]
  2-[(2R,5Z)-2-carboxy-4-methylthiazol-5(2H)-ylidene]ethyl phosphate + 4-amino-2-methyl-5-(diphosphooxymethyl)pyrimidine + 2 H(+) = thiamine phosphate + CO2 + diphosphate [RHEA:47844]
  2-(2-carboxy-4-methylthiazol-5-yl)ethyl phosphate + 4-amino-2-methyl-5-(diphosphooxymethyl)pyrimidine + 2 H(+) = thiamine phosphate + CO2 + diphosphate [RHEA:47848]

Not placed at a step:
Member: tRNA uracil 4-sulfurtransferase (EC 2.8.1.4). Genes: thiI (SAMN04515656_10634, A0A1H3ZLE5)
  [ThiI sulfur-carrier protein]-S-sulfanyl-L-cysteine + a uridine in tRNA + 2 reduced [2Fe-2S]-[ferredoxin] + ATP + H(+) = [ThiI sulfur-carrier protein]-L-cysteine + a 4-thiouridine in tRNA + 2 oxidized [2Fe-2S]-[ferredoxin] + AMP + diphosphate [RHEA:24176]
  [ThiS sulfur-carrier protein]-C-terminal Gly-Gly-AMP + S-sulfanyl-L-cysteinyl-[cysteine desulfurase] + AH2 = [ThiS sulfur-carrier protein]-C-terminal-Gly-aminoethanethioate + L-cysteinyl-[cysteine desulfurase] + A + AMP + 2 H(+) [RHEA:43340]
Member: phosphomethylpyrimidine synthase (EC 4.1.99.17). Genes: thiC (SAMN04515656_11081, A0A1H4B7H2)
  5-amino-1-(5-phospho-beta-D-ribosyl)imidazole + S-adenosyl-L-methionine = 4-amino-2-methyl-5-(phosphooxymethyl)pyrimidine + CO + 5'-deoxyadenosine + formate + L-methionine + 3 H(+) [RHEA:24840]
Member: thiazole synthase (EC 2.8.1.10). Genes: SAMN04515656_12237 (A0A1H4DCR6)
  [ThiS sulfur-carrier protein]-C-terminal-Gly-aminoethanethioate + 2-iminoacetate + 1-deoxy-D-xylulose 5-phosphate = [ThiS sulfur-carrier protein]-C-terminal Gly-Gly + 2-[(2R,5Z)-2-carboxy-4-methylthiazol-5(2H)-ylidene]ethyl phosphate + 2 H2O + H(+) [RHEA:26297]

Pathway: thiamine diphosphate biosynthesis (cofactor biosynthesis) in Eubacterium aggregans.
